# Glutathione metabolism - Virgibacillus salidurans
KEGG pathway vik00480
Organism: Virgibacillus salidurans (Prokaryotes > Bacteria > Bacilli > Virgibacillus)
Derived from the reference map by orthology, which does not show that the pathway is active here.
Class: Metabolism > Metabolism of other amino acids

[Reactions]
* 5-Oxoproline => L-Glutamate. ATP + 5-Oxoproline + 2 H2O <=> ADP + Orthophosphate + L-Glutamate (R00251, EC 3.5.2.9). Catalysed by 5-oxoprolinase (ATP-hydrolysing) subunit A: KFZ58_13290.
* NADPH + Glutathione disulfide => NADP+ + Glutathione. 2 Glutathione + NADP+ <=> Glutathione disulfide + NADPH + H+ (R00115, EC 1.8.1.7). Catalysed by glutathione reductase (NADPH): KFZ58_05445.
* Glutathione => Glutathione disulfide. Hydrogen peroxide + 2 Glutathione <=> Glutathione disulfide + 2 H2O (R00274, EC 1.11.1.9). Catalysed by glutathione peroxidase: KFZ58_03345.
* Glutathione => Cys-Gly + L-Glutamate. Glutathione + H2O <=> Cys-Gly + L-Glutamate (R00494, EC 3.4.19.13). Catalysed by gamma-glutamyltranspeptidase / glutathione hydrolase: ggt (KFZ58_13565), ggt (KFZ58_16435).
* Glutathione + L-Amino acid => (5-L-Glutamyl)-L-amino acid + Cys-Gly. Glutathione + L-Amino acid <=> Cys-Gly + (5-L-Glutamyl)-L-amino acid (R01262, EC 2.3.2.2). Catalysed by gamma-glutamyltranspeptidase / glutathione hydrolase: ggt.
* R-S-Glutathione => R-S-Cysteinylglycine + L-Glutamate. R-S-Glutathione + H2O <=> R-S-Cysteinylglycine + L-Glutamate (R03916, EC 2.3.2.2). Catalysed by gamma-glutamyltranspeptidase / glutathione hydrolase: ggt.
* NADP+ => NADPH. Isocitrate + NADP+ <=> 2-Oxoglutarate + CO2 + NADPH + H+ (R00267, EC 1.1.1.42). Catalysed by isocitrate dehydrogenase: icd (KFZ58_11485).
* NADP+ => NADPH. 6-Phospho-D-gluconate + NADP+ <=> D-Ribulose 5-phosphate + CO2 + NADPH + H+ (R01528, EC 1.1.1.44). Catalysed by 6-phosphogluconate dehydrogenase: gndA (KFZ58_03085).
* NADP+ => NADPH. beta-D-Glucose 6-phosphate + NADP+ <=> D-Glucono-1,5-lactone 6-phosphate + NADPH + H+ (R02736, EC 1.1.1.363, 1.1.1.49). Catalysed by glucose-6-phosphate 1-dehydrogenase: KFZ58_16515.
